Nucleotide excision repair - Candidatus Sulfurimonas marisnigri
KEGG pathway smas03420
Organism: Candidatus Sulfurimonas marisnigri (Prokaryotes > Bacteria > Campylobacterota > Sulfurimonas)
Derived from the reference map by orthology, which does not show that the pathway is active here.
Class: Genetic Information Processing > Replication and repair

Nucleotide excision repair (NER) is a mechanism to recognize and repair bulky DNA damage caused by compounds, environmental carcinogens, and exposure to UV-light. In humans hereditary defects in the NER pathway are linked to at least three diseases: xeroderma pigmentosum (XP), Cockayne syndrome (CS), and trichothiodystrophy (TTD). The repair of damaged DNA involves at least 30 polypeptides within two different sub-pathways of NER known as transcription-coupled repair (TCR-NER) and global genome repair (GGR-NER). TCR refers to the expedited repair of lesions located in the actively transcribed strand of genes by RNA polymerase II (RNAP II). In GGR-NER the first step of damage recognition involves XPC-hHR23B complex together with XPE complex (in prokaryotes, uvrAB complex). The following steps of GGR-NER and TCR-NER are similar.

Genes:
  HUE87_09850: DEAD/DEAH box helicase [K03723; EC 5.6.2.4]
  uvrA (HUE87_06990): excinuclease ABC subunit UvrA [K03701]
  uvrB (HUE87_10265): excinuclease ABC subunit UvrB [K03702]
  uvrC (HUE87_01875): excinuclease ABC subunit UvrC [K03703]
  HUE87_01985: UvrD-helicase domain-containing protein [K03657; EC 5.6.2.4]
  HUE87_04565: ATP-dependent helicase [K03657; EC 5.6.2.4]
  ligA (HUE87_08355): NAD-dependent DNA ligase LigA [K01972; EC 6.5.1.2]
